A KEGG organism pathway
Organism: Ferruginibacter lapsinanis (Prokaryotes > Bacteria > Bacteroidota > Ferruginibacter)
Derived from the reference map by orthology, which does not show that the pathway is active here.
Only part of this genome's gene assignments is listed here.

Genes
  LK994_14455: response regulator [K13924; EC 2.1.1.80, 3.1.1.61]

The pathway described above: Bacterial chemotaxis - Ferruginibacter lapsinanis
KEGG pathway flp02030
Class: Cellular Processes > Cell motility
